Organism: Alteromonas australica. Proteins placed by automatic annotation (unreviewed entries).

Sub-pathway: IMP from 5-formamido-1-(5-phospho-D-ribosyl)imidazole-4-carboxamide
Step 1 of 1: IMP cyclohydrolase (EC 3.5.4.10); phosphoribosylaminoimidazolecarboxamide formyltransferase (EC 2.1.2.3). Genes: purH (EP13_18505, A0A075PAY8)
  IMP + H2O = 5-formamido-1-(5-phospho-D-ribosyl)imidazole-4-carboxamide [RHEA:18445]
  (6R)-10-formyltetrahydrofolate + 5-amino-1-(5-phospho-beta-D-ribosyl)imidazole-4-carboxamide = 5-formamido-1-(5-phospho-D-ribosyl)imidazole-4-carboxamide + (6S)-5,6,7,8-tetrahydrofolate [RHEA:22192]

Sub-pathway: N(1)-(5-phospho-D-ribosyl)glycinamide from 5-phospho-alpha-D-ribose 1-diphosphate
Step 1 of 2: amidophosphoribosyltransferase (EC 2.4.2.14). Genes: purF (EP13_11950, A0A075P7R2)
  5-phospho-beta-D-ribosylamine + L-glutamate + diphosphate = 5-phospho-alpha-D-ribose 1-diphosphate + L-glutamine + H2O [RHEA:14905]
Step 2 of 2: phosphoribosylamine--glycine ligase (EC 6.3.4.13). Genes: purD (EP13_18515, A0A075P0U4)
  5-phospho-beta-D-ribosylamine + glycine + ATP = N(1)-(5-phospho-beta-D-ribosyl)glycinamide + ADP + phosphate + H(+) [RHEA:17453]

Sub-pathway: N(2)-formyl-N(1)-(5-phospho-D-ribosyl)glycinamide from N(1)-(5-phospho-D-ribosyl)glycinamide (10-formyl THF route)
Step 1 of 1: phosphoribosylglycinamide formyltransferase 1 (EC 2.1.2.2). Genes: purN (EP13_10700, A0A075P716)
  N(1)-(5-phospho-beta-D-ribosyl)glycinamide + (6R)-10-formyltetrahydrofolate = N(2)-formyl-N(1)-(5-phospho-beta-D-ribosyl)glycinamide + (6S)-5,6,7,8-tetrahydrofolate + H(+) [RHEA:15053]

Sub-pathway: 5-amino-1-(5-phospho-D-ribosyl)imidazole from N(2)-formyl-N(1)-(5-phospho-D-ribosyl)glycinamide
Step 1 of 2: phosphoribosylformylglycinamidine synthase (EC 6.3.5.3). Genes: purL (EP13_04885, A0A075NX96)
  N(2)-formyl-N(1)-(5-phospho-beta-D-ribosyl)glycinamide + L-glutamine + ATP + H2O = 2-formamido-N(1)-(5-O-phospho-beta-D-ribosyl)acetamidine + L-glutamate + ADP + phosphate + H(+) [RHEA:17129]
Step 2 of 2: phosphoribosylformylglycinamidine cyclo-ligase (EC 6.3.3.1). Genes: purM (EP13_10695, A0A075NZW4)
  2-formamido-N(1)-(5-O-phospho-beta-D-ribosyl)acetamidine + ATP = 5-amino-1-(5-phospho-beta-D-ribosyl)imidazole + ADP + phosphate + H(+) [RHEA:23032]

Sub-pathway: 5-amino-1-(5-phospho-D-ribosyl)imidazole-4-carboxylate from 5-amino-1-(5-phospho-D-ribosyl)imidazole (N5-CAIR route)
Step 1 of 2: 5-(carboxyamino)imidazole ribonucleotide synthase (EC 6.3.4.18). Genes: purK (EP13_02585, A0A075P2U5)
  5-amino-1-(5-phospho-beta-D-ribosyl)imidazole + hydrogencarbonate + ATP = 5-carboxyamino-1-(5-phospho-D-ribosyl)imidazole + ADP + phosphate + 2 H(+) [RHEA:19317]
Step 2 of 2: 5-(carboxyamino)imidazole ribonucleotide mutase (EC 5.4.99.18). Genes: purE (EP13_02580, A0A075NVZ7)
  5-carboxyamino-1-(5-phospho-D-ribosyl)imidazole + H(+) = 5-amino-1-(5-phospho-D-ribosyl)imidazole-4-carboxylate [RHEA:13193]

Sub-pathway: 5-amino-1-(5-phospho-D-ribosyl)imidazole-4-carboxamide from 5-amino-1-(5-phospho-D-ribosyl)imidazole-4-carboxylate
Step 1 of 2: phosphoribosylaminoimidazolesuccinocarboxamide synthase (EC 6.3.2.6). Genes: purC (EP13_10595, A0A075P702)
  5-amino-1-(5-phospho-D-ribosyl)imidazole-4-carboxylate + L-aspartate + ATP = (2S)-2-[5-amino-1-(5-phospho-beta-D-ribosyl)imidazole-4-carboxamido]succinate + ADP + phosphate + 2 H(+) [RHEA:22628]
Step 2 of 2: adenylosuccinate lyase (EC 4.3.2.2). Genes: EP13_09010 (A0A075NW26)
  (2S)-2-[5-amino-1-(5-phospho-beta-D-ribosyl)imidazole-4-carboxamido]succinate = 5-amino-1-(5-phospho-beta-D-ribosyl)imidazole-4-carboxamide + fumarate [RHEA:23920]
  N(6)-(1,2-dicarboxyethyl)-AMP = fumarate + AMP [RHEA:16853]

Sub-pathway: formate from 10-formyl-5,6,7,8-tetrahydrofolate
Step 1 of 1: formyltetrahydrofolate deformylase (EC 3.5.1.10). Genes: purU (EP13_02030, A0A075NVQ1)
  (6R)-10-formyltetrahydrofolate + H2O = (6S)-5,6,7,8-tetrahydrofolate + formate + H(+) [RHEA:19833]

Pathway: IMP biosynthesis via de novo pathway (purine metabolism) in Alteromonas australica.
